Oxidative phosphorylation - Anomalospiza imberbis (cuckoo-finch)
KEGG pathway aib00190
Organism: Anomalospiza imberbis (cuckoo-finch) (Eukaryotes > Animals > Birds > Passeriformes)
Derived from the reference map by orthology, which does not show that the pathway is active here.
Only part of this genome's gene assignments is listed here.
Class: Metabolism > Energy metabolism

Reactions:
  Ubiquinone + NADH + H+ => Ubiquinol + NAD+. Ubiquinone + NADH + H+ + 4 H+ <=> Ubiquinol + NAD+ + 4 H+ (R11945, EC 7.1.1.2). Catalysed by NADH dehydrogenase (ubiquinone) Fe-S protein 1: NDUFS1 (137477255); NADH dehydrogenase (ubiquinone) Fe-S protein 3: NDUFS3 (137475860); NADH dehydrogenase (ubiquinone) Fe-S protein 8: NDUFS8 (137476362); NADH dehydrogenase (ubiquinone) flavoprotein 1: NDUFV1 (137476358); NADH dehydrogenase (ubiquinone) flavoprotein 2: NDUFV2 (137475254).

Other genes on the map:
  CYC1 (137465262): ubiquinol-cytochrome c reductase cytochrome c1 subunit [K00413]
  UQCRC2 (137483656): ubiquinol-cytochrome c reductase core subunit 2 [K00415]
  UQCRH (137478672): ubiquinol-cytochrome c reductase subunit 6 [K00416]
  UQCRQ (137483274): ubiquinol-cytochrome c reductase subunit 8 [K00418]
  UQCR10 (137484947): ubiquinol-cytochrome c reductase subunit 9 [K00419]
  ATP4B (137468519): H+/K+-exchanging ATPase subunit beta [K01543; EC 7.2.2.19]
  ATP12A (137461995): non-gastric H+/K+-exchanging ATPase [K01544; EC 7.2.2.19]
  ATP5PB (137462770): F-type H+-transporting ATPase subunit b [K02127]
  ATP5MC3 (137477181): F-type H+-transporting ATPase subunit c [K02128]
  ATP5MC1 (137486599): F-type H+-transporting ATPase subunit c [K02128]
  ATP5ME (137465269): F-type H+-transporting ATPase subunit e [K02129]
  ATP5MF (137483797): F-type H+-transporting ATPase subunit f [K02130]
  ATP5F1A (137465340): F-type H+-transporting ATPase subunit alpha [K02132]
  137465614: F-type H+-transporting ATPase subunit alpha [K02132]
  ATP5F1B (137487017): F-type H+-transporting ATPase subunit beta [K02133; EC 7.1.2.2]
  ATP5F1D (137462882): F-type H+-transporting ATPase subunit delta [K02134]
  ATP5F1E (137484290): F-type H+-transporting ATPase subunit epsilon [K02135]
  ATP5F1C (137473626): F-type H+-transporting ATPase subunit gamma [K02136]
  ATP5PO (137468114): F-type H+-transporting ATPase subunit O [K02137]
  ATP5PD (137485188): F-type H+-transporting ATPase subunit d [K02138]
  ATP5MG (137462106): F-type H+-transporting ATPase subunit g [K02140]
  ATP6V1H (137473175): V-type H+-transporting ATPase subunit H [K02144]
  ATP6V0D2 (137471342): V-type H+-transporting ATPase subunit d [K02146]
  ATP6V0D1 (137481281): V-type H+-transporting ATPase subunit d [K02146]
  ATP6V1B2 (137463392): V-type H+-transporting ATPase subunit B [K02147]
  ATP6V1B1 (137473275): V-type H+-transporting ATPase subunit B [K02147]
  ATP6V1C2 (137470296): V-type H+-transporting ATPase subunit C [K02148]
  ATP6V1C1 (137470305): V-type H+-transporting ATPase subunit C [K02148]
  ATP6V1D (137475643): V-type H+-transporting ATPase subunit D [K02149]
  ATP6V1E1 (137474849): V-type H+-transporting ATPase subunit E [K02150]
  ATP6V1G3 (137479254): V-type H+-transporting ATPase subunit G [K02152]
  ATP6V1G1 (137486305): V-type H+-transporting ATPase subunit G [K02152]
  ATP6V0E2 (137478166): V-type H+-transporting ATPase subunit e [K02153]
  ATP6V0E1 (137483236): V-type H+-transporting ATPase subunit e [K02153]
  ATP6V0A4 (137474389): V-type H+-transporting ATPase subunit a [K02154]
  TCIRG1 (137476340): V-type H+-transporting ATPase subunit a [K02154]
  ATP6V0A2 (137484500): V-type H+-transporting ATPase subunit a [K02154]
  ATP6V0A1 (137486814): V-type H+-transporting ATPase subunit a [K02154]
  COX10 (137485473): heme o synthase [K02257; EC 2.5.1.141]
  COX17 (137469332): cytochrome c oxidase assembly protein subunit 17 [K02260]
  COX4I1 (137481422): cytochrome c oxidase subunit 4 [K02263]
  COX5A (137482142): cytochrome c oxidase subunit 5a [K02264]
  COX5B (137463240): cytochrome c oxidase subunit 5b [K02265]
  COX6A1 (137484835): cytochrome c oxidase subunit 6a [K02266]
  COX6B1 (137466755): cytochrome c oxidase subunit 6b [K02267]
  COX6C (137470544): cytochrome c oxidase subunit 6c [K02268]
  COX7A2 (137470462): cytochrome c oxidase subunit 7a [K02270]
  COX7A2L (137471456): cytochrome c oxidase subunit 7a [K02270]
  COX7B (137482691): cytochrome c oxidase subunit 7b [K02271]
  COX7C (137465409): cytochrome c oxidase subunit 7c [K02272]
  ATP6V0B (137478942): V-type H+-transporting ATPase 21kDa proteolipid subunit [K03661]
  NDUFS5 (137462299): NADH dehydrogenase (ubiquinone) Fe-S protein 5 [K03938]
  NDUFS6 (137476656): NADH dehydrogenase (ubiquinone) Fe-S protein 6 [K03939]
  NDUFV3 (137468187): NADH dehydrogenase (ubiquinone) flavoprotein 3 [K03944]
  NDUFA2 (137482929): NADH dehydrogenase (ubiquinone) 1 alpha subcomplex subunit 2 [K03946]
  NDUFA5 (137473830): NADH dehydrogenase (ubiquinone) 1 alpha subcomplex subunit 5 [K03949]
  NDUFA8 (137486060): NADH dehydrogenase (ubiquinone) 1 alpha subcomplex subunit 8 [K03952]
  NDUFA9 (137474227): NADH dehydrogenase (ubiquinone) 1 alpha subcomplex subunit 9 [K03953]
  NDUFAB1 (137483895): NADH dehydrogenase (ubiquinone) 1 alpha/beta subcomplex 1, acyl-carrier protein [K03955]
  NDUFB3 (137477309): NADH dehydrogenase (ubiquinone) 1 beta subcomplex subunit 3 [K03959]
  NDUFB5 (137479784): NADH dehydrogenase (ubiquinone) 1 beta subcomplex subunit 5 [K03961]
  NDUFB8 (137478017): NADH dehydrogenase (ubiquinone) 1 beta subcomplex subunit 8 [K03964]
  NDUFB10 (137483861): NADH dehydrogenase (ubiquinone) 1 beta subcomplex subunit 10 [K03966]
  NDUFC1 (137472714): NADH dehydrogenase (ubiquinone) 1 subunit C1 [K03967]
  CYCS (137484617): cytochrome c [K08738]
  NDUFA12 (137474106): NADH dehydrogenase (ubiquinone) 1 alpha subcomplex subunit 12 [K11352]
  NDUFA13 (137463040): NADH dehydrogenase (ubiquinone) 1 alpha subcomplex subunit 13 [K11353]

Modules complete in this genome:
  V-type ATPase, eukaryotes (M00160)
